Fructose and mannose metabolism in Cohnella laeviribosi DSM 21336
Subsystem of AGORA2 Cohnella laeviribosi DSM 21336, a genome-scale metabolic model of Cohnella laeviribosi DSM 21336, version 2.01. It holds 18 reactions and 25 genes.

- D-Fructose 1-phosphate ⇌ Dihydroxyacetone phosphate + D-Glyceraldehyde in the cytosol. D-Fructose 1-Phosphate D-Glyceraldehyde-3-Phosphate-Lyase (EC 4.1.2.13), encoded by F560_RS0119790 or F560_RS0116765 or F560_RS0102660.
- L-Fuculose 1-phosphate ⇌ Dihydroxyacetone phosphate + (S)-lactaldehyde in the cytosol. L-fuculose 1-phosphate aldolase (EC 4.1.2.17), no gene assigned.
- L-Rhamnulose 1-phosphate ⇌ Dihydroxyacetone phosphate + (S)-lactaldehyde in the cytosol. Rhamnulose-1-phosphate aldolase (EC 4.1.2.19), encoded by F560_RS0102350 and F560_RS0102350.
- L-fucose ⇌ L-fuculose in the cytosol. L-fucose isomerase (EC 5.3.1.25), encoded by F560_RS0116140.
- ATP + L-fuculose → ADP + L-Fuculose 1-phosphate + H+ in the cytosol. L-fuculokinase (EC 2.7.1.51), no gene assigned.
- ATP + D-Mannose → ADP + H+ + D-Mannose 6-phosphate in the cytosol. Hexokinase (D-Mannose:ATP) (EC 2.7.1.1, 2.7.1.7), no gene assigned.
- D-Mannose 6-phosphate ⇌ D-Fructose 6-phosphate in the cytosol. Mannose-6-Phosphate Isomerase (EC 5.3.1.8), encoded by F560_RS0110890.
- D-Mannitol 1-phosphate + NAD+ ⇌ D-Fructose 6-phosphate + H+ + NADH in the cytosol. mannitol-1-phosphate 5-dehydrogenase (EC 1.1.1.17), encoded by F560_RS0115510.
- D-Mannose 1-phosphate ⇌ D-Mannose 6-phosphate in the cytosol. Phosphomannomutase (EC 5.4.2.8), encoded by F560_RS0117840 or F560_RS0114035.
- GTP + H+ + D-Mannose 1-phosphate → GDP-alpha-D-mannose(2-) + Diphosphate in the cytosol. mannose-1-phosphate guanylyltransferase (EC 2.7.7.13), encoded by F560_RS0114035.
- GDP-alpha-D-mannose(2-) → GDP-4-dehydro-6-deoxy-alpha-D-mannose(2-) + H2O in the cytosol. GDP-D-Mannose Dehydratase (EC 4.2.1.47), encoded by F560_RS0111470 or F560_RS0111465 or F560_RS0117765.
- GDP + H+ + D-Mannose 1-phosphate → GDP-alpha-D-mannose(2-) + phosphate in the cytosol. Mannose-1-Phosphate Guanylyltransferase (GDP) (EC 2.7.7.22), encoded by F560_RS0111390 or F560_RS0108715 or F560_RS0117770.
- H2O + mannotriose (beta-1,4) ⇌ D-Galactose + Melibiose in the cytosol. Alpha-galactosidase (EC 3.2.1.22), encoded by F560_RS0118045 or F560_RS0104680 or F560_RS0120440.
- L-Rhamnose ⇌ L-Rhamnulose in the cytosol. L-rhamnose isomerase (EC 5.3.1.14), encoded by F560_RS0102340.
- ATP + L-Rhamnulose → ADP + H+ + L-Rhamnulose 1-phosphate in the cytosol. rhamnulokinase (EC 2.7.1.5), encoded by F560_RS0116150 or F560_RS0102335.
- NAD+ + D-glucitol → D-Fructose + H+ + NADH in the cytosol. D-Sorbitol Dehydrogenase (D-Fructose Producing) (EC 1.1.1.14, 1.1.1.15), encoded by F560_RS0106220 or F560_RS0105830 or F560_RS0102880.
- ATP + D-Fructose → ADP + D-Fructose 6-phosphate + H+ in the cytosol. Hexokinase (D-Fructose:ATP) (EC 2.7.1.1, 2.7.1.4), no gene assigned.
- D-glucose ⇌ D-Fructose in the cytosol. xylose isomerase (EC 5.3.1.5), encoded by F560_RS0110375.